One subsystem of EMBL GEMs Desulfuromonas acetoxidans DSM 684, a genome-scale metabolic model of Desulfuromonas acetoxidans DSM 684: 3 reactions and 6 genes.
The model file names no subsystems; reactions are grouped by the subsystem or pathway that their identifiers have in BiGG, VMH, KEGG or MetaCyc, so a group may be only a fragment of its pathway.

1. Malic enzyme (NADP), EC 1.1.1.40
   L-Malate + NADP+ -> CO2 + NADPH + Pyruvate  (cytosol)
   Genes: WP_005999739.1

2. Inorganic diphosphatase, EC 3.6.1.1
   H2O + Diphosphate -> H+ + 2 Phosphate  (cytosol)
   Genes: WP_006000083.1 or WP_006001103.1 or WP_006002685.1 or WP_081449964.1 or WP_081449967.1

3. Inorganic triphosphatase, EC 3.6.1.25
   H2O + Inorganic triphosphate -> H+ + Phosphate + Diphosphate  (cytosol)
   Genes: WP_006000083.1 or WP_006001103.1 or WP_006002685.1 or WP_081449964.1

Subsystem: Anaplerotic Reactions